A KEGG organism pathway
Organism: Mycolicibacterium chitae (Prokaryotes > Bacteria > Actinomycetota > Mycolicibacterium)
Projected from a reference pathway through KEGG orthologs, so not all of it need apply to this organism.

Reactions
* 5-Aminopentanoate <=> 5-Oxopentanoate. 5-Aminopentanoate + 2-Oxoglutarate <=> 5-Oxopentanoate + L-Glutamate (R02274, EC 2.6.1.48). Catalysed by 4-aminobutyrate aminotransferase / (S)-3-amino-2-methylpropionate transaminase / 5-aminovalerate transaminase: gabT (MCHIJ_42910).
* 5-Oxopentanoate <=> Glutarate. 5-Oxopentanoate + NAD+ + H2O <=> Glutarate + NADH + H+ (R02401, EC 1.2.1.20). Catalysed by succinate-semialdehyde dehydrogenase / glutarate-semialdehyde dehydrogenase: MCHIJ_23350, MCHIJ_43140.
* Crotonoyl-CoA => (S)-3-Hydroxybutanoyl-CoA. (S)-3-Hydroxybutanoyl-CoA <=> Crotonoyl-CoA + H2O (R03026, EC 4.2.1.17). Catalysed by enoyl-CoA hydratase: echA8 (MCHIJ_25060), MCHIJ_30330, MCHIJ_41140, echA17 (MCHIJ_46410); 3-hydroxyacyl-CoA dehydrogenase / enoyl-CoA hydratase / 3-hydroxybutyryl-CoA epimerase: MCHIJ_22220, MCHIJ_36510, MCHIJ_37010, MCHIJ_02140.
* (S)-3-Hydroxybutanoyl-CoA <=> Acetoacetyl-CoA. (S)-3-Hydroxybutanoyl-CoA + NAD+ <=> Acetoacetyl-CoA + NADH + H+ (R01975, EC 1.1.1.35). Catalysed by 3-hydroxyacyl-CoA dehydrogenase: MCHIJ_23550, MCHIJ_08190; 3-hydroxyacyl-CoA dehydrogenase / enoyl-CoA hydratase / 3-hydroxybutyryl-CoA epimerase: MCHIJ_22220, MCHIJ_36510, MCHIJ_37010, MCHIJ_02140.
* Acetoacetyl-CoA => Acetyl-CoA. 2 Acetyl-CoA <=> CoA + Acetoacetyl-CoA (R00238, EC 2.3.1.9). Catalysed by acetyl-CoA C-acetyltransferase: fadA6 (MCHIJ_19550), MCHIJ_19690, MCHIJ_20080, MCHIJ_20890, MCHIJ_21130, MCHIJ_22210, MCHIJ_23440, MCHIJ_25090, MCHIJ_28210, MCHIJ_36500, MCHIJ_37000, MCHIJ_37900, MCHIJ_49720, MCHIJ_02130, fadA2 (MCHIJ_06910).
* L-2-Aminoadipate 6-semialdehyde <=> L-2-Aminoadipate (R13037). Catalysed by L-aminoadipate-semialdehyde dehydrogenase: MCHIJ_50540.
* [Dihydrolipoyllysine-residue succinyltransferase] S-glutaryldihydrolipoyllysine => Glutaryl-CoA. Glutaryl-CoA + Enzyme N6-(dihydrolipoyl)lysine <=> CoA + [Dihydrolipoyllysine-residue succinyltransferase] S-glutaryldihydrolipoyllysine (R02571, EC 2.3.1.61). Catalysed by 2-oxoglutarate dehydrogenase E2 component (dihydrolipoamide succinyltransferase): MCHIJ_48840.
* Enzyme N6-(dihydrolipoyl)lysine => Enzyme N6-(lipoyl)lysine. Enzyme N6-(dihydrolipoyl)lysine + NAD+ <=> Enzyme N6-(lipoyl)lysine + NADH + H+ (R07618, EC 1.8.1.4). Catalysed by dihydrolipoyl dehydrogenase: lpdA (MCHIJ_03720).
* 4-Trimethylammoniobutanal => 4-Trimethylammoniobutanoate. 4-Trimethylammoniobutanal + NAD+ + H2O <=> 4-Trimethylammoniobutanoate + NADH + H+ (R03283, EC 1.2.1.3). Catalysed by aldehyde dehydrogenase (NAD+): MCHIJ_50540, MCHIJ_20770, MCHIJ_21110, MCHIJ_29100, MCHIJ_37270, MCHIJ_37890, MCHIJ_41190, MCHIJ_50760, MCHIJ_50770, MCHIJ_07060, MCHIJ_08290, MCHIJ_10580, MCHIJ_11470, MCHIJ_13890.

Compounds on the reference map, across all species
Acetyl-CoA; 2-Oxoglutarate; Glycine; Succinate; L-Lysine; Thiamin diphosphate; Butanoyl-CoA; Acetoacetate; 2-Oxoadipate; Acetoacetyl-CoA; L-Pipecolate; 5-Aminopentanoate; N6-(L-1,3-Dicarboxypropyl)-L-lysine; (S)-2,3,4,5-Tetrahydropyridine-2-carboxylate; Carnitine; Glutarate; Glutaryl-CoA; D-Lysine; Crotonoyl-CoA; L-2-Aminoadipate; 5-Aminopentanamide; (R)-2-Hydroxyglutarate; (3S)-3,6-Diaminohexanoate; (S)-3-Hydroxybutanoyl-CoA; 4-Trimethylammoniobutanal; 4-Trimethylammoniobutanoate; (3S,5S)-3,5-Diaminohexanoate; Procollagen 5-hydroxy-L-lysine; (3S)-3-Hydroxy-N6,N6,N6-trimethyl-L-lysine; Cadaverine; Protein lysine; N6-Acetyl-L-lysine; 5-Acetamidopentanoate; (S)-2-Hydroxyglutarate; 6-Amino-2-oxohexanoate; 5-Oxopentanoate; 5-Phosphooxy-L-lysine; (S)-5-Amino-3-oxohexanoic acid; N6,N6,N6-Trimethyl-L-lysine; D-Lysopine; L-2-Aminoadipate 6-semialdehyde; Delta1-Piperideine-2-carboxylate; 5-(D-Galactosyloxy)-L-lysine-procollagen; (2R,5S)-2,5-Diaminohexanoate; L-3-Aminobutyryl-CoA; Protein N6-methyl-L-lysine; Protein N6,N6-dimethyl-L-lysine; Protein N6,N6,N6-trimethyl-L-lysine; 6-Acetamido-2-oxohexanoate; 2-Amino-5-oxohexanoate; [Dihydrolipoyllysine-residue succinyltransferase] S-glutaryldihydrolipoyllysine; 5-Aminopentanal; Enzyme N6-(lipoyl)lysine; Enzyme N6-(dihydrolipoyl)lysine; L-Hydroxylysine; 4-Carboxy-1-hydroxybutyryl-ThPP

The pathway described above: Lysine degradation - Mycolicibacterium chitae
KEGG pathway mcht00310
Class: Metabolism > Amino acid metabolism

Related pathways
* Citrate cycle (TCA cycle); Lysine biosynthesis; Biotin metabolism
